Organism: Catagonus wagneri. Proteins placed by automatic annotation (unreviewed entries).

Sub-pathway: D-glyceraldehyde 3-phosphate and acetaldehyde from 2-deoxy-alpha-D-ribose 1-phosphate
Step 2 of 2: deoxyribose-phosphate aldolase (EC 4.1.2.4). Genes: DERA (A0A8C3WYN8)
  2-deoxy-D-ribose 5-phosphate = D-glyceraldehyde 3-phosphate + acetaldehyde [RHEA:12821]

Pathway: 2-deoxy-D-ribose 1-phosphate degradation (carbohydrate degradation) in Catagonus wagneri.
